# beta-Alanine metabolism - Xylophilus rhododendri
KEGG pathway xyk00410
Organism: Xylophilus rhododendri (Prokaryotes > Bacteria > Betaproteobacteria > Xylophilus)
The steps and any description are KEGG's general ones. This genome's genes are matched to them by orthology.
Class: Metabolism > Metabolism of other amino acids

Reactions:
Propenoyl-CoA <=> 3-Hydroxypropionyl-CoA. 3-Hydroxypropionyl-CoA <=> Propenoyl-CoA + H2O (R03045, EC 4.2.1.17). Catalysed by enoyl-CoA hydratase: GT347_16565.
3-Oxopropanoate => Acetyl-CoA. 3-Oxopropanoate + CoA + NAD+ <=> Acetyl-CoA + CO2 + NADH + H+ (R00705, EC 1.2.1.18, 1.2.1.27). Catalysed by malonate-semialdehyde dehydrogenase (acetylating) / methylmalonate-semialdehyde dehydrogenase: mmsA (GT347_12330), mmsA (GT347_16560).
3-Oxopropanoate => Acetyl-CoA. 3-Oxopropanoate + CoA + NADP+ <=> Acetyl-CoA + CO2 + NADPH + H+ (R00706, EC 1.2.1.18). Catalysed by malonate-semialdehyde dehydrogenase (acetylating) / methylmalonate-semialdehyde dehydrogenase: mmsA.
3-Oxopropanoate <=> beta-Alanine. L-Alanine + 3-Oxopropanoate <=> Pyruvate + beta-Alanine (R00907, EC 2.6.1.18). Catalysed by beta-alanine--pyruvate transaminase: GT347_11510, GT347_23100.
beta-Alanine <=> 3-Oxopropanoate. beta-Alanine + 2-Oxoglutarate <=> 3-Oxopropanoate + L-Glutamate (R00908, EC 2.6.1.19). Catalysed by 4-aminobutyrate aminotransferase: gabT (GT347_13075); 4-aminobutyrate aminotransferase / (S)-3-amino-2-methylpropionate transaminase / 5-aminovalerate transaminase: GT347_17255.
beta-Alanine => Pantothenate. ATP + (R)-Pantoate + beta-Alanine <=> AMP + Diphosphate + Pantothenate (R02473, EC 6.3.2.1). Catalysed by pantoate--beta-alanine ligase: GT347_23275.
5,6-Dihydrouracil <=> 3-Ureidopropionate. 5,6-Dihydrouracil + H2O <=> 3-Ureidopropionate (R02269, EC 3.5.2.2). Catalysed by dihydropyrimidinase: hydA (GT347_11160), hydA (GT347_22510).
3-Ureidopropionate <=> beta-Alanine. 3-Ureidopropionate + H2O <=> beta-Alanine + CO2 + Ammonia (R00905, EC 3.5.1.6). Catalysed by beta-ureidopropionase / N-carbamoyl-L-amino-acid hydrolase: GT347_03115, uraD (GT347_09045), GT347_16675, GT347_24325.
3-Aminopropanal => beta-Alanine. 3-Aminopropanal + NAD+ + H2O <=> beta-Alanine + NADH + H+ (R00904, EC 1.2.1.3). Catalysed by aldehyde dehydrogenase (NAD+): GT347_06370, GT347_17840, GT347_24990.
4-Aminobutyraldehyde => 4-Aminobutanoate. 4-Aminobutyraldehyde + NAD+ + H2O <=> 4-Aminobutanoate + NADH + H+ (R02549, EC 1.2.1.3). Catalysed by aldehyde dehydrogenase (NAD+): GT347_06370, GT347_17840, GT347_24990.
1,3-Diaminopropane => 3-Aminopropanal. 1,3-Diaminopropane + Oxygen + H2O <=> 3-Aminopropanal + Ammonia + Hydrogen peroxide (R03139, EC 1.4.3.21). Catalysed by primary-amine oxidase: GT347_23070.
